MapMan bin: Protein homeostasis > protein quality control > ER Quality Control (ERQC) machinery > calnexin/calreticulin chaperone system > alpha-1,2 mannosidase (MNS)
Species: Brassica rapa
Database: MapMan bin assignment (PLAZA 5.0)
Identifier: 19.1.1.1.3
Parent bin: Protein homeostasis > protein quality control > ER Quality Control (ERQC) machinery > calnexin/calreticulin chaperone system

Genes assigned to this bin (2):
- BraA08t34431Z
- BraA09t39173Z
